Organism: Hymenobacter psychrotolerans DSM 18569. Proteins placed by automatic annotation (unreviewed entries).

Sub-pathway: chorismate from D-erythrose 4-phosphate and phosphoenolpyruvate
Step 3 of 7: 3-dehydroquinate dehydratase (EC 4.2.1.10). Genes: aroQ (SAMN02746009_01614, A0A1M6VIE8)
  3-dehydroquinate = 3-dehydroshikimate + H2O [RHEA:21096]
Step 5 of 7: shikimate kinase (EC 2.7.1.71). Genes: aroK (SAMN02746009_02700, A0A1M7AF15)
  shikimate + ATP = 3-phosphoshikimate + ADP + H(+) [RHEA:13121]
Step 7 of 7: chorismate synthase (EC 4.2.3.5). Genes: aroC (SAMN02746009_00805, A0A1M6RVI0)
  5-O-(1-carboxyvinyl)-3-phosphoshikimate = chorismate + phosphate [RHEA:21020]

Pathway: chorismate biosynthesis (metabolic intermediate biosynthesis) in Hymenobacter psychrotolerans DSM 18569.
